Pyrimidine degradation in Candidatus Methylopumilus turicensis MMS-10A-171

Genome GCF_000953015.1 (Betaproteobacteria); 3 of 7 orthologous groups present.

- PncA, Ureidoacrylate amidohydrolase (COG1335; EC 3.5.1.110): BN1209_RS08290 (WP_045751753.1, 185 aa)
- RidA, Enamine deaminase RidA (COG0251; EC 3.5.99.10): BN1209_RS00170 (WP_045750436.1, 127 aa)
- NfnB, Malonic semialdehyde reductase (COG0778; EC 1.1.1.298): BN1209_RS03445 (WP_045750962.1, 200 aa), BN1209_RS05285 (WP_045751267.1, 199 aa)
Not found in this genome: SsuD (COG2141), YdfG (COG4221), RutF (COG1853), UraA (COG2233)
